Pyruvate metabolism in Defluviimonas indica DSM 24802
Subsystem of EMBL GEMs Defluviimonas indica DSM 24802, a genome-scale metabolic model of Defluviimonas indica DSM 24802. It holds 10 reactions and 11 genes.
The model file names no subsystems; reactions are grouped by the subsystem or pathway that their identifiers have in BiGG, VMH, KEGG or MetaCyc, so a group may be only a fragment of its pathway.

reaction | equation | compartment | EC | gene rule | PMID
Acetate kinase | Acetate + ATP <-> Acetyl phosphate + ADP | cytosol | 2.7.2.15 | WP_035839755.1 or WP_051646180.1 | -
Phosphotransacetylase | Acetyl-CoA + Phosphate <-> Acetyl phosphate + CoA | cytosol | 2.3.1.8 | WP_081824949.1 | -
Acetyl-CoA synthetase | Acetate + ATP + CoA -> Acetyl-CoA + AMP + Diphosphate | cytosol | 6.2.1.1 | WP_051646309.1 | -
Lactate racemase | L-Lactate <-> D-Lactate | cytosol | 5.1.2.1 | - | -
D-lactate dehydrogenase | D-Lactate + NAD+ <-> H+ + NADH + Pyruvate | cytosol | 1.1.1.28 | - | -
Pyruvate decarboxylase | H+ + Pyruvate -> Acetaldehyde + CO2 | cytosol | 4.1.1.1 | WP_035846160.1 | -
Alcohol dehydrogenase  reverse rxn  acetaldehyde   ethanol | Acetaldehyde + H+ + NADH -> Ethanol + NAD+ | cytosol | 1.1.1.71 | WP_035840783.1 or WP_035840920.1 or WP_035844896.1 | -
Alcohol dehydrogenase (ethanol) | Ethanol + NAD+ <-> Acetaldehyde + H+ + NADH | cytosol | 1.1.1.71 | WP_035839833.1 or WP_035839963.1 or WP_035840783.1 or WP_035840920.1 | -
D-Lactaldehyde NAD+ oxidoreductase (glutathione-formylating) | Reduced glutathione + D-Lactaldehyde + NAD+ <-> H+ + (R)-S-Lactoylglutathione + NADH | cytosol | - | WP_035839963.1 or WP_035846160.1 | -
Oxaloacetate decarboxylase | H+ + Oxaloacetate -> CO2 + Pyruvate | cytosol | 4.1.1.3 | WP_035843367.1 | -